AGORA2 Clostridium saudiense JCC: Exchange/demand reaction
Organism: Clostridium saudiense JCC
149 reactions and 114 genes.

1. Demand for ATP, Cytosolic
   ATP + H2O → ADP + H+ + phosphate  (cytosol)

2. DNA replication
   → DNA replication  (cytosol)
   Genes: Clostridium_saudiense_JCC.RAST.CDS.3056 and Clostridium_saudiense_JCC.RAST.CDS.1145 and (Clostridium_saudiense_JCC.RAST.CDS.6 or Clostridium_saudiense_JCC.RAST.CDS.3398 or Clostridium_saudiense_JCC.RAST.CDS.3088 or Clostridium_saudiense_JCC.RAST.CDS.1443) and Clostridium_saudiense_JCC.RAST.CDS.2976 and Clostridium_saudiense_JCC.RAST.CDS.1424 and (Clostridium_saudiense_JCC.RAST.CDS.2155 or Clostridium_saudiense_JCC.RAST.CDS.591) and Clostridium_saudiense_JCC.RAST.CDS.1313 and Clostridium_saudiense_JCC.RAST.CDS.1306 and Clostridium_saudiense_JCC.RAST.CDS.1108 and Clostridium_saudiense_JCC.RAST.CDS.1342 and Clostridium_saudiense_JCC.RAST.CDS.1418 and unknown gene and Clostridium_saudiense_JCC.RAST.CDS.1307 and (Clostridium_saudiense_JCC.RAST.CDS.1586 or Clostridium_saudiense_JCC.RAST.CDS.1584 or Clostridium_saudiense_JCC.RAST.CDS.1580 or Clostridium_saudiense_JCC.RAST.CDS.1582) and Clostridium_saudiense_JCC.RAST.CDS.2428 and unknown gene and Clostridium_saudiense_JCC.RAST.CDS.1506 and Clostridium_saudiense_JCC.RAST.CDS.1423 and Clostridium_saudiense_JCC.RAST.CDS.337 and Clostridium_saudiense_JCC.RAST.CDS.1419 and Clostridium_saudiense_JCC.RAST.CDS.338 and Clostridium_saudiense_JCC.RAST.CDS.1196 and Clostridium_saudiense_JCC.RAST.CDS.2154

3. Protein biosynthesis
   → Protein biosynthesis  (cytosol)
   Genes: Clostridium_saudiense_JCC.RAST.CDS.1340 and (Clostridium_saudiense_JCC.RAST.CDS.1451 or Clostridium_saudiense_JCC.RAST.CDS.1074) and Clostridium_saudiense_JCC.RAST.CDS.2919 and Clostridium_saudiense_JCC.RAST.CDS.2862 and unknown gene and (Clostridium_saudiense_JCC.RAST.CDS.2628 or Clostridium_saudiense_JCC.RAST.CDS.937) and (Clostridium_saudiense_JCC.RAST.CDS.2282 or Clostridium_saudiense_JCC.RAST.CDS.2696) and Clostridium_saudiense_JCC.RAST.CDS.2686 and Clostridium_saudiense_JCC.RAST.CDS.1190 and Clostridium_saudiense_JCC.RAST.CDS.2930 and Clostridium_saudiense_JCC.RAST.CDS.1691 and Clostridium_saudiense_JCC.RAST.CDS.1124 and Clostridium_saudiense_JCC.RAST.CDS.2340 and Clostridium_saudiense_JCC.RAST.CDS.248 and Clostridium_saudiense_JCC.RAST.CDS.2909 and Clostridium_saudiense_JCC.RAST.CDS.2945 and Clostridium_saudiense_JCC.RAST.CDS.3218 and Clostridium_saudiense_JCC.RAST.CDS.2942 and Clostridium_saudiense_JCC.RAST.CDS.2927 and Clostridium_saudiense_JCC.RAST.CDS.247 and Clostridium_saudiense_JCC.RAST.CDS.3257 and Clostridium_saudiense_JCC.RAST.CDS.2936 and Clostridium_saudiense_JCC.RAST.CDS.2935 and Clostridium_saudiense_JCC.RAST.CDS.3217 and Clostridium_saudiense_JCC.RAST.CDS.2928 and Clostridium_saudiense_JCC.RAST.CDS.2926 and Clostridium_saudiense_JCC.RAST.CDS.1331 and unknown gene and Clostridium_saudiense_JCC.RAST.CDS.177 and Clostridium_saudiense_JCC.RAST.CDS.1383 and Clostridium_saudiense_JCC.RAST.CDS.3250 and Clostridium_saudiense_JCC.RAST.CDS.2943 and Clostridium_saudiense_JCC.RAST.CDS.3213 and Clostridium_saudiense_JCC.RAST.CDS.3219 and Clostridium_saudiense_JCC.RAST.CDS.1309 and Clostridium_saudiense_JCC.RAST.CDS.2937 and (Clostridium_saudiense_JCC.RAST.CDS.1836 or Clostridium_saudiense_JCC.RAST.CDS.2703) and Clostridium_saudiense_JCC.RAST.CDS.2915 and Clostridium_saudiense_JCC.RAST.CDS.3072 and Clostridium_saudiense_JCC.RAST.CDS.2920 and Clostridium_saudiense_JCC.RAST.CDS.2910 and (Clostridium_saudiense_JCC.RAST.CDS.2464 or Clostridium_saudiense_JCC.RAST.CDS.2465) and Clostridium_saudiense_JCC.RAST.CDS.1447 and Clostridium_saudiense_JCC.RAST.CDS.2940 and Clostridium_saudiense_JCC.RAST.CDS.2931 and Clostridium_saudiense_JCC.RAST.CDS.3224 and Clostridium_saudiense_JCC.RAST.CDS.2863 and Clostridium_saudiense_JCC.RAST.CDS.1444 and Clostridium_saudiense_JCC.RAST.CDS.1144 and unknown gene and Clostridium_saudiense_JCC.RAST.CDS.2933 and Clostridium_saudiense_JCC.RAST.CDS.2939 and Clostridium_saudiense_JCC.RAST.CDS.1442 and Clostridium_saudiense_JCC.RAST.CDS.2615 and Clostridium_saudiense_JCC.RAST.CDS.1198 and Clostridium_saudiense_JCC.RAST.CDS.2934 and Clostridium_saudiense_JCC.RAST.CDS.2338 and Clostridium_saudiense_JCC.RAST.CDS.2932 and (Clostridium_saudiense_JCC.RAST.CDS.2917 or Clostridium_saudiense_JCC.RAST.CDS.2626) and Clostridium_saudiense_JCC.RAST.CDS.2929 and unknown gene and Clostridium_saudiense_JCC.RAST.CDS.3385 and Clostridium_saudiense_JCC.RAST.CDS.2941 and Clostridium_saudiense_JCC.RAST.CDS.1425 and Clostridium_saudiense_JCC.RAST.CDS.2938 and Clostridium_saudiense_JCC.RAST.CDS.3104 and Clostridium_saudiense_JCC.RAST.CDS.2918 and Clostridium_saudiense_JCC.RAST.CDS.2947 and Clostridium_saudiense_JCC.RAST.CDS.2448 and Clostridium_saudiense_JCC.RAST.CDS.2224 and unknown genes and Clostridium_saudiense_JCC.RAST.CDS.1692 and Clostridium_saudiense_JCC.RAST.CDS.1319 and Clostridium_saudiense_JCC.RAST.CDS.2946 and Clostridium_saudiense_JCC.RAST.CDS.2944 and Clostridium_saudiense_JCC.RAST.CDS.3223

4. RNA transcription
   → RNA transcription  (cytosol)
   Genes: unknown gene and Clostridium_saudiense_JCC.RAST.CDS.1316 and Clostridium_saudiense_JCC.RAST.CDS.1189 and Clostridium_saudiense_JCC.RAST.CDS.1426 and Clostridium_saudiense_JCC.RAST.CDS.3221 and unknown genes and Clostridium_saudiense_JCC.RAST.CDS.2824 and Clostridium_saudiense_JCC.RAST.CDS.2916 and Clostridium_saudiense_JCC.RAST.CDS.169 and Clostridium_saudiense_JCC.RAST.CDS.3220 and Clostridium_saudiense_JCC.RAST.CDS.1107

Boundary reactions, cytosol, leaves the system: 4-Hydroxy-benzyl alcohol; 5-deoxyribose; Hydroquinone.

Boundary reactions, cytosol, both ways: 4,5-dihydroxy-2,3-pentanedione; Produced biomass; Peptidoglycan polymer (n-1 subunits).

Boundary reactions, extracellular space, both ways: 1,2-Diacyl-sn-glycerol (dioctadecanoyl, n-C18:0); 1,5-Diaminopentane; meso-2,6-Diaminoheptanedioate; L-cysteate(1-); Acetate; Acetaldehyde; N-acetyl-D-glucosamine; Adenosine; Adenosylcobalamin; D-alanine; L-alanine; L-alanyl-L-aspartate; L-alanyl-L-glutamine; L-alanyl-L-glutamate; L-alanylglycine; L-alanyl-L-histidine; L-alanyl-L-leucine; L-alanyl-L-threonine; Allantoin; L-arabinose; Arabinotriose; Arbutin; L-arginine; (R)-3-hydroxybutyrate; Biotin; butanesulfonate; benzoate; Benzamide; calcium(2+); Cob(I)alamin; Cob(II)alamin; Cadmium; cellobiose; L-cysteinylglycine; Chloride; Carbon dioxide; Co2+; chromate; cytosine; Cu2+; Cytidine; 2-deoxyadenosine; Deoxycytidine; Deoxyguanosine; Deoxyinosine; 2-deoxy-D-ribose; Deoxyuridine; ethanesulfonate; Ethanol; Fe2+; Fe3+; Ferrichrome; Folate; Formate; D-Fructose; galactitol; D-Glucosamine; D-glucose; L-glutamine; L-glutamate; Glycyl-L-asparagine; Glycyl-L-aspartate; glycine betaine; Glycerol 3-phosphate; Gly-Cys; Glycyl-L-glutamine; Glycyl-L-glutamate; Glycylleucine; Glycyl-L-methionine; Glycylphenylalanine; Glycylproline; Glycyl-L-tyrosine; proton; Water; hexanesulfonate; Hg2+; Hypoxanthine; L-isoleucine; Inosine; Isethionic acid; potassium; D-lactate; L-leucine; L-lysine; Maltose; Maltohexaose; maltotriose; D-Mannose; mannotriose (beta-1,4); Melibiose; D-Methionine; L-methionine; L-methionyl-L-alanine; L-methionine-R-sulfoxide; L-Methionine Sulfoxide; magnesium; Mn2+; D-Mannitol; Molybdate; 3-(n-Morpholino)Propanesulfonic Acid; Menaquinone 7; methanesulfonate; Sodium; Ammonium; NMN; Nitrite; Nitrate; O2; Ornithine; Lead; L-phenylalanine; Protoheme; hydrogenphosphate; L-proline; Putrescine; D-ribose; Riboflavin; Salicin; D-glucitol; L-serine; Siroheme; sulfate; Spermidine; Stachyose; Succinate; Sucrose; sulfoacetate; Taurine; Thiamin; Thymidine; Trehalose; L-tryptophan; L-tyrosine; uracil; Urea; Uridine; L-valine; aldehydo-D-xylose; Zinc.